One subsystem of AGORA2 Meiothermus silvanus DSM 9946, a genome-scale metabolic model of Meiothermus silvanus DSM 9946, version 2.01: 6 reactions and 7 genes.
Reactions are grouped by the subsystem they have in other AGORA2 strains.

reaction | equation | compartment | EC | gene rule | PMID
b-galactosidase | H2O + Lactose => D-Galactose + D-glucose | cytoplasm | 3.2.1.23 | MESIL_RS18065 | -
Galactokinase | ATP + D-Galactose => ADP + D-galactopyranose 1-phosphate + H+ | cytoplasm | 2.7.1.6 | MESIL_RS12035 | -
Galactose-1-Phosphate Uridylyltransferase | D-galactopyranose 1-phosphate + H+ + UTP <=> Diphosphate + UDP-D-galactose(2-) | cytoplasm | 2.7.7.10, 2.7.7.64 | MESIL_RS12025 | -
UDPglucose 4-Epimerase | UDPglucose <=> UDP-D-galactose(2-) | cytoplasm | 5.1.3.2 | MESIL_RS05600 or MESIL_RS14820 or MESIL_RS18645 | -
UDPglucose-Hexose-1-Phosphate Uridylyltransferase | D-galactopyranose 1-phosphate + UDPglucose <=> D-Glucose 1-phosphate + UDP-D-galactose(2-) | cytoplasm | 2.7.7.12 | - | -
Tagatose-bisphosphate aldolase | D-Tagatose 1,6-biphosphate <=> Dihydroxyacetone phosphate + Glyceraldehyde 3-phosphate | cytoplasm | 4.1.2.40 | MESIL_RS05160 | -

Genes: MESIL_RS12035, MESIL_RS12025, MESIL_RS18065, MESIL_RS05160, MESIL_RS05600, MESIL_RS14820, MESIL_RS18645

Subsystem: Galactose metabolism